Prephenate biosynthesis in Gimesia fumaroli

Class: Metabolic intermediate biosynthesis. Proteins placed by automatic annotation (unreviewed entries).

Sub-pathway: prephenate from chorismate
Step 1 of 1: chorismate mutase (EC 5.4.99.5); prephenate dehydratase (EC 4.2.1.51). Genes: pheA (Enr17x_22030, A0A518IAQ3)
  chorismate = prephenate [RHEA:13897]
  prephenate + H(+) = 3-phenylpyruvate + CO2 + H2O [RHEA:21648]
